Organism: Methylovirgula ligni. Proteins placed by automatic annotation (unreviewed entries).

Member: apolipoprotein N-acyltransferase (EC 2.3.1.269). Genes: lnt (DES32_2662, A0A3D9YSR6)
  N-terminal S-1,2-diacyl-sn-glyceryl-L-cysteinyl-[lipoprotein] + a glycerophospholipid = N-acyl-S-1,2-diacyl-sn-glyceryl-L-cysteinyl-[lipoprotein] + a 2-acyl-sn-glycero-3-phospholipid + H(+) [RHEA:48228]

Pathway: lipoprotein biosynthesis (N-acyl transfer) (protein modification) in Methylovirgula ligni.
